A KEGG organism pathway
Organism: Wolffia australiana (Eukaryotes > Plants > Monocots > Alismatales)
The steps and any description are KEGG's general ones. This genome's genes are matched to them by orthology.
Only part of this genome's gene assignments is listed here.

## Reactions
* 1-Acyl-sn-glycerol 3-phosphate => Phosphatidate. Phosphatidate + CoA <=> 1-Acyl-sn-glycerol 3-phosphate + Acyl-CoA (R02241, EC 2.3.1.51). Catalysed by lysocardiolipin and lysophospholipid acyltransferase: LPAT4 (144711919); lysophosphatidic acid acyltransferase / lysophosphatidylinositol acyltransferase: LPAT2 (144705856).
* Digalactosyl-diacylglycerol => 1,2-Diacyl-3-beta-D-galactosyl-sn-glycerol. Digalactosyl-diacylglycerol + H2O <=> 1,2-Diacyl-3-beta-D-galactosyl-sn-glycerol + D-Galactose (R04470, EC 3.2.1.22). Catalysed by alpha-galactosidase: LOC144707174 (144707174), LOC144715477 (144715477).
* 1,2-Diacyl-sn-glycerol => Triacylglycerol. Phospholipid + 1,2-Diacyl-sn-glycerol <=> Lysophospholipid + Triacylglycerol (R05333, EC 2.3.1.158). Catalysed by phospholipid:diacylglycerol acyltransferase: PDAT (144711044).
* D-Glycerate => 3-Phospho-D-glycerate. ATP + D-Glycerate <=> ADP + 3-Phospho-D-glycerate (R01514, EC 2.7.1.31). Catalysed by D-glycerate 3-kinase: LOC144703890 (144703890).

The pathway described above: Glycerolipid metabolism - Wolffia australiana
KEGG pathway wau00561
Class: Metabolism > Lipid metabolism
